L-leucine biosynthesis in Corynebacterium choanae

Class: Amino-acid biosynthesis. Proteins placed by automatic annotation (unreviewed entries).

Sub-pathway: L-leucine from 3-methyl-2-oxobutanoate
Step 1 of 4: 2-isopropylmalate synthase (EC 2.3.3.13). Genes: leuA (CCHOA_11110, A0A3G6J9L2)
  3-methyl-2-oxobutanoate + acetyl-CoA + H2O = (2S)-2-isopropylmalate + CoA + H(+) [RHEA:21524]
Step 2 of 4: 3-isopropylmalate dehydratase (EC 4.2.1.33). Genes: leuC (CCHOA_04985, A0A3G6J6L7), leuD (CCHOA_04990, A0A3G6JBC3)
  (2R,3S)-3-isopropylmalate = (2S)-2-isopropylmalate [RHEA:32287]
Step 4 of 4: branched-chain-amino-acid transaminase (EC 2.6.1.42). Genes: ilvE (CCHOA_07970, A0A3G6J7M6)
  L-isoleucine + 2-oxoglutarate = (S)-3-methyl-2-oxopentanoate + L-glutamate [RHEA:24801]
  L-leucine + 2-oxoglutarate = 4-methyl-2-oxopentanoate + L-glutamate [RHEA:18321]
  L-valine + 2-oxoglutarate = 3-methyl-2-oxobutanoate + L-glutamate [RHEA:24813]
